superpathway of heme biosynthesis from uroporphyrinogen-III

Organism: Synechococcus elongatus PCC 7942
Source: SynelCyc 26.5
This pathway was predicted computationally in this organism.

Reaction steps:
1. 4 H+ + uroporphyrinogen-III => 4 CO2 + coproporphyrinogen III (EC 4.1.1.37; UROGENDECARBOX-RXN)
   enzyme: uroporphyrinogen decarboxylase, encoded by hemE (SYNPCC7942_1086); located in cytosol
2. coproporphyrinogen III + oxygen + 2 H+ => protoporphyrinogen IX + 2 CO2 + 2 H2O (EC 1.3.3.3; RXN0-1461)
   enzyme: Coproporphyrinogen oxidase, encoded by hemF (SYNPCC7942_0674); located in cytosol
3. protoporphyrinogen IX + 3 oxygen => protoporphyrin IX + 3 hydrogen peroxide (EC 1.3.3.4; PROTOPORGENOXI-RXN)
   enzyme: protoporphyrinogen oxidase, encoded by hemJ (SYNPCC7942_0849); located in membrane; evidence: computational, PMID 20823222
4. Fe2+ + protoporphyrin IX => 2 H+ + ferroheme b (EC 4.99.1.1; PROTOHEMEFERROCHELAT-RXN)
   enzyme: ferrochelatase, encoded by hemH (SYNPCC7942_0137); located in cytosol

Genes (4): hemE, hemF, hemJ, hemH

Identifier: PWY0-1415
Pathway class: Heme b Biosynthesis
Linked pathways: ferroheme b -> heme b + (2E,6E)-farnesyl diphosphate + H2O <=> heme o + diphosphate; uroporphyrinogen-III -> tetrapyrrole biosynthesis I (from glutamate)
Evidence: computational
